Organism: Nicoletella semolina. Proteins placed by automatic annotation (unreviewed entries).

Sub-pathway: (R)-lactate from methylglyoxal
Step 1 of 2: lactoylglutathione lyase (EC 4.4.1.5). Genes: EV693_1198 (A0A4R2N417)
  (R)-S-lactoylglutathione = methylglyoxal + glutathione [RHEA:19069]
Step 2 of 2: hydroxyacylglutathione hydrolase (EC 3.1.2.6). Genes: gloB (EV693_10482, A0A4R2NA39)
  an S-(2-hydroxyacyl)glutathione + H2O = a 2-hydroxy carboxylate + glutathione + H(+) [RHEA:21864]

Pathway: methylglyoxal degradation (secondary metabolite metabolism) in Nicoletella semolina.
